L-tryptophan biosynthesis in Chromobacterium sinusclupearum

Class: Amino-acid biosynthesis. Proteins placed by automatic annotation (unreviewed entries).

Sub-pathway: L-tryptophan from chorismate
Step 1 of 5: anthranilate synthase (EC 4.1.3.27). Genes: trpE (C2134_13145, A0A2K4MNM4)
  chorismate + L-glutamine = anthranilate + pyruvate + L-glutamate + H(+) [RHEA:21732]
Step 2 of 5: anthranilate phosphoribosyltransferase (EC 2.4.2.18). Genes: trpD (C2134_18205, A0A2K4MJ82)
  N-(5-phospho-beta-D-ribosyl)anthranilate + diphosphate = 5-phospho-alpha-D-ribose 1-diphosphate + anthranilate [RHEA:11768]
Step 3 of 5: phosphoribosylanthranilate isomerase (EC 5.3.1.24). Genes: trpF (C2134_18635, A0A2K4MJJ3)
  N-(5-phospho-beta-D-ribosyl)anthranilate = 1-(2-carboxyphenylamino)-1-deoxy-D-ribulose 5-phosphate [RHEA:21540]
Step 4 of 5: indole-3-glycerol-phosphate synthase (EC 4.1.1.48). Genes: trpC (C2134_12300, A0A2K4MMU9)
  1-(2-carboxyphenylamino)-1-deoxy-D-ribulose 5-phosphate + H(+) = (1S,2R)-1-C-(indol-3-yl)glycerol 3-phosphate + CO2 + H2O [RHEA:23476]
Step 5 of 5: tryptophan synthase (EC 4.2.1.20). Genes: trpA (C2134_18625, A0A2K4MJG2), trpB (C2134_18630, A0A2K4MJG5)
  (1S,2R)-1-C-(indol-3-yl)glycerol 3-phosphate + L-serine = D-glyceraldehyde 3-phosphate + L-tryptophan + H2O [RHEA:10532]
